One subsystem of EMBL GEMs Sulfurimonas denitrificans DSM 1251, a genome-scale metabolic model of Sulfurimonas denitrificans DSM 1251: 9 reactions and 9 genes.
The model file names no subsystems; reactions are grouped by the subsystem or pathway that their identifiers have in BiGG, VMH, KEGG or MetaCyc, so a group may be only a fragment of its pathway.

1. Fumarase, EC 4.2.1.2
   Fumarate + H2O ⇌ L-Malate  (cytosol)
   Genes: WP_011372679.1

2. Malate dehydrogenase, EC 1.1.1.37
   L-Malate + NAD+ ⇌ H+ + NADH + Oxaloacetate  (cytosol)
   Genes: WP_011372678.1

3. Citrate synthase, EC 2.3.3.3
   Acetyl-CoA + H2O + Oxaloacetate → Citrate + CoA + H+  (cytosol)
   Genes: WP_011373714.1

4. ATP-Citrate lyase, EC 4.1.3.6
   ATP + Citrate + CoA → Acetyl-CoA + ADP + Oxaloacetate + Phosphate  (cytosol)
   Genes: WP_011372203.1 and WP_011372204.1

5. Aconitase, EC 4.2.1.3
   Citrate ⇌ Isocitrate  (cytosol)
   Genes: WP_011372670.1

6. Aconitase (half-reaction B, Isocitrate hydro-lyase), EC 4.2.1.3
   Cis-Aconitate + H2O ⇌ Isocitrate  (cytosol)
   Genes: WP_011372670.1

7. Isocitrate dehydrogenase (NADP), EC 1.1.1.42
   Isocitrate + NADP+ ⇌ 2-Oxoglutarate + CO2 + NADPH  (cytosol)
   Genes: WP_011372677.1

8. Aconitase (half-reaction A, Citrate hydro-lyase), EC 4.2.1.3
   Citrate ⇌ Cis-Aconitate + H2O  (cytosol)
   Genes: WP_011372670.1

9. Succinyl-CoA synthetase (ADP-forming), EC 6.2.1.5
   ATP + CoA + Succinate ⇌ ADP + Phosphate + Succinyl-CoA  (cytosol)
   Genes: WP_011372680.1 and WP_011372681.1

Genes: WP_011372203.1, WP_011372204.1, WP_011372670.1, WP_011373714.1, WP_011372679.1, WP_011372677.1, WP_011372678.1, WP_011372680.1, WP_011372681.1

Subsystem: Citric Acid Cycle